One subsystem of Path2Models BMID000000140487, a genome-scale metabolic model of Chlamydomonas reinhardtii: 2 reactions and 1 gene.
The model assigns no subsystems; reactions are grouped by the KEGG pathway of their KEGG reaction, so a group may be only a fragment of its pathway. Arrows are two-way because the pipeline did not curate directions.

1. farnesyl-diphosphate:farnesyl-diphosphate farnesyltransferase, EC 2.5.1.-, 2.5.1.103, 2.5.1.21, 2.5.1.96
   2 Farnesyl diphosphate <=> diphosphate(3-) + presqualene diphosphate  (intracellular)
   Genes: CHLRE_03g175250v5
   KEGG R00702

2. presqualene-diphosphate diphosphate-lyase (reducing, squalene-forming), EC 1.3.1.-, 1.3.1.96, 2.5.1.21
   H(+) + presqualene diphosphate + NADPH <=> diphosphate(3-) + squalene + NADP(+)  (intracellular)
   Genes: CHLRE_03g175250v5
   KEGG R02872

Subsystem: Sesquiterpenoid and triterpenoid biosynthesis